Pyruvate fermentation to lactate in Corynebacterium testudinoris

Class: Fermentation. Proteins placed by automatic annotation (unreviewed entries).

Sub-pathway: (S)-lactate from pyruvate
Step 1 of 1: L-lactate dehydrogenase (EC 1.1.1.27). Genes: ldh (CTEST_12565, A0A0G3H993)
  (S)-lactate + NAD(+) = pyruvate + NADH + H(+) [RHEA:23444]
